UMP biosynthesis via de novo pathway in Coprinellus micaceus

Class: Pyrimidine metabolism. Proteins placed by automatic annotation (unreviewed entries).

Sub-pathway: (S)-dihydroorotate from bicarbonate
Step 2 of 3: aspartate carbamoyltransferase (EC 2.1.3.2); carbamoyl-phosphate synthase (glutamine-hydrolyzing) (EC 6.3.5.5); carbamoyl-phosphate synthase (ammonia) (EC 6.3.4.16); glutaminase (EC 3.5.1.2). Genes: FA13DRAFT_1795663 (A0A4Y7SXA2)
  carbamoyl phosphate + L-aspartate = N-carbamoyl-L-aspartate + phosphate + H(+) [RHEA:20013]
  hydrogencarbonate + L-glutamine + 2 ATP + H2O = carbamoyl phosphate + L-glutamate + 2 ADP + phosphate + 2 H(+) [RHEA:18633]
  hydrogencarbonate + NH4(+) + 2 ATP = carbamoyl phosphate + 2 ADP + phosphate + 2 H(+) [RHEA:18029]
  L-glutamine + H2O = L-glutamate + NH4(+) [RHEA:15889]

Sub-pathway: orotate from (S)-dihydroorotate (quinone route)
Step 1 of 1: dihydroorotate dehydrogenase (quinone) (EC 1.3.5.2). Genes: FA13DRAFT_1727018 (A0A4Y7TST4)
  (S)-dihydroorotate + a quinone = orotate + a quinol [RHEA:30187]

Sub-pathway: UMP from orotate
Step 2 of 2: orotidine-5'-phosphate decarboxylase (EC 4.1.1.23). Genes: FA13DRAFT_1762698 (A0A4Y7TN63)
  orotidine 5'-phosphate + H(+) = UMP + CO2 [RHEA:11596]

Not placed at a step:
Other members. Genes: FA13DRAFT_1764741 (A0A4Y7T6X5), FA13DRAFT_1728159 (A0A4Y7TMD5), FA13DRAFT_1751588 (A0A4Y7TZ66)
